Phenylacetate degradation in Paraburkholderia panacisoli

Class: Aromatic compound metabolism. Proteins placed by automatic annotation (unreviewed entries).

Member: phenylacetate--CoA ligase (EC 6.2.1.30). Genes: paaF (FVF58_28285, A0A5B0GSP3)
  2-phenylacetate + ATP + CoA = phenylacetyl-CoA + AMP + diphosphate [RHEA:20956]
